L-alanine degradation via transaminase pathway in Formicarius rufipectus

Class: Amino-acid degradation. Proteins placed by automatic annotation (unreviewed entries).

Sub-pathway: pyruvate from L-alanine
Step 1 of 1: alanine transaminase (EC 2.6.1.2). Genes: Gpt2_0 (FORRUF_R14508, A0A7L0NHZ5), Gpt2_1 (FORRUF_R09378, A0A7L0NLL0)
  L-alanine + 2-oxoglutarate = pyruvate + L-glutamate [RHEA:19453]
